Haecon_GEMv03_fromWorm (haecon-GEM): Transport reactions (part 8 of 15)
Organism: Haemonchus contortus
3365 reactions and 250 genes.

- 5(S)-HPETE [cytosol] <-> 5(S)-HPETE [mitochondria]. MAR00962, no gene assigned.
- 5-oxo-6-trans-LTB4 [cytosol] <-> 5-oxo-6-trans-LTB4 [mitochondria]. MAR01145, no gene assigned.
- 3-oxo-10(R)-hydroxy-octadeca-(6E,8E,12Z)-trienoate [cytosol] <-> 3-oxo-10(R)-hydroxy-octadeca-(6E,8E,12Z)-trienoate [mitochondria]. MAR01173, no gene assigned.
- 5-oxo-(6E)-12-epi-LTB4 [cytosol] <-> 5-oxo-(6E)-12-epi-LTB4 [mitochondria]. MAR01187, no gene assigned.
- 3-oxo-10(S)-hydroxy-octadeca-(6E,8E,12Z)-trienoate [cytosol] <-> 3-oxo-10(S)-hydroxy-octadeca-(6E,8E,12Z)-trienoate [mitochondria]. MAR01215, no gene assigned.
- 20-COOH-10,11-dihydro-LTB4 [cytosol] <-> 20-COOH-10,11-dihydro-LTB4 [mitochondria]. MAR01243, no gene assigned.
- 10,11-dihydro-LTB4-CoA [cytosol] -> 10,11-dihydro-LTB4-CoA [mitochondria]. MAR01267, no gene assigned.
- 10,11-dihydro-12-epi-LTB4 [cytosol] <-> 10,11-dihydro-12-epi-LTB4 [mitochondria]. MAR01284, no gene assigned.
- HMG-CoA [cytosol] <-> HMG-CoA [mitochondria]. MAR01572, no gene assigned.
- 5beta-cholestan-3alpha,7alpha,12alpha-triol [cytosol] <-> 5beta-cholestan-3alpha,7alpha,12alpha-triol [mitochondria]. MAR01602, no gene assigned. PMID 12543708.
- cholesterol-STAR [cytosol] <-> cholesterol-STAR [mitochondria]. MAR01925, no gene assigned.
- isocaproic-aldehyde [mitochondria] -> isocaproic-aldehyde [cytosol]. MAR01930, no gene assigned.
- isocaproic-aldehyde [cytosol] <-> isocaproic-aldehyde [extracellular]. MAR08100, no gene assigned.
- isocaproic-aldehyde [cytosol] <-> isocaproic-aldehyde [endoplasmic reticulum]. 4-Methylpentanal Transport, Endoplasmatic Reticulum, no gene assigned. PMID 8428987.
- pregnenolone [cytosol] <-> pregnenolone [mitochondria]. MAR01936, no gene assigned.
- 11-deoxycortisol [cytosol] -> 11-deoxycortisol [mitochondria]. MAR01994, no gene assigned. PMID 15583024.
- cortisol [cytosol] <-> cortisol [mitochondria]. MAR01997, no gene assigned.
- 11-deoxycorticosterone [cytosol] -> 11-deoxycorticosterone [mitochondria]. MAR02008, no gene assigned. PMID 15583024.
- aldosterone [mitochondria] -> aldosterone [cytosol]. MAR02012, no gene assigned.
- aldosterone [cytosol] <-> aldosterone [extracellular]. MAR02013, no gene assigned.
- estrone-2,3-quinone [cytosol] <-> estrone-2,3-quinone [mitochondria]. MAR02065, no gene assigned.
- estrone-3,4-quinone [cytosol] <-> estrone-3,4-quinone [mitochondria]. MAR02080, no gene assigned.
- 17beta-estradiol-3,4-quinone [cytosol] + H+ [inner mitochondria] -> 17beta-estradiol-3,4-quinone [mitochondria] + H+ [mitochondria]. MAR02094, no gene assigned.
- 17beta-estradiol-2,3-quinone [cytosol] <-> 17beta-estradiol-2,3-quinone [mitochondria]. MAR02105, no gene assigned.
- 2-methyl-3-oxopropanoate [cytosol] <-> 2-methyl-3-oxopropanoate [mitochondria]. MAR03762, no gene assigned.
- methylmalonate [cytosol] <-> methylmalonate [mitochondria]. MAR03789, no gene assigned.
- L-glutamate 5-semialdehyde [cytosol] <-> L-glutamate 5-semialdehyde [mitochondria]. MAR03818, no gene assigned.
- H2O2 [cytosol] <-> H2O2 [mitochondria]. MAR03946, no gene assigned.
- aminoacetone [mitochondria] -> aminoacetone [cytosol]. MAR03954, no gene assigned.
- aminoacetone [extracellular] <-> aminoacetone [cytosol]. Assumed Passive Diffusion into Extracellular Space, no gene assigned.
- thiamin-PP [cytosol] + H+ [inner mitochondria] -> H+ [mitochondria] + thiamin-PP [mitochondria]. MAR04205, no gene assigned.
- nicotinamide D-ribonucleotide [cytosol] <-> nicotinamide D-ribonucleotide [mitochondria]. MAR04266, no gene assigned.
- phenylacetaldehyde [cytosol] + H+ [inner mitochondria] -> H+ [mitochondria] + phenylacetaldehyde [mitochondria]. MAR04684, no gene assigned.
- phenylacetaldehyde [cytosol] <-> phenylacetaldehyde [mitochondria]. Intracellular Transport of Pacald, no gene assigned.
- pantetheine [cytosol] <-> pantetheine [mitochondria]. MAR04720, no gene assigned.
- N-pantothenoylcysteine [cytosol] <-> N-pantothenoylcysteine [mitochondria]. MAR04729, no gene assigned.
- protoporphyrinogen IX [cytosol] -> protoporphyrinogen IX [mitochondria]. MAR04754, encoded by V3C99_001963.
- protoporphyrin [cytosol] <-> protoporphyrin [mitochondria]. MAR04756, encoded by V3C99_001963.
- heme [cytosol] <-> heme [mitochondria]. MAR04760, encoded by V3C99_001963. PMID 17785948.
- dUMP [mitochondria] -> dUMP [cytosol]. MAR04850, no gene assigned. PMID 12657464, 14519855, 16194150.
- dUMP [cytosol] <-> dUMP [nucleus]. MAR07859, no gene assigned.
- CTP [cytosol] + dUMP [mitochondria] <-> CTP [mitochondria] + dUMP [cytosol]. MAR20151, encoded by V3C99_012241. PMID 25320081.
- CDP [mitochondria] + CTP [cytosol] <-> CDP [cytosol] + CTP [mitochondria]. MAR20132, encoded by V3C99_012241. PMID 25320081.
- CDP [cytosol] + UTP [mitochondria] <-> CDP [mitochondria] + UTP [cytosol]. MAR20152, encoded by V3C99_012241. PMID 25320081.
- UTP [cytosol] <-> UTP [extracellular]. MAR04947, no gene assigned. PMID 179827, 9305892.
- UTP [cytosol] <-> UTP [nucleus]. MAR07796, encoded by (V3C99_002289 and V3C99_004110 and V3C99_008202 and V3C99_011766 and V3C99_014290) or V3C99_003075 or V3C99_003155 or V3C99_003662 or V3C99_005844 or V3C99_006563 or V3C99_009242 or V3C99_010182 or V3C99_012661 or V3C99_016749.
- CTP [cytosol] + UTP [mitochondria] <-> CTP [mitochondria] + UTP [cytosol]. MAR20146, encoded by V3C99_012241. PMID 25320081.
- CMP [mitochondria] + CTP [cytosol] <-> CMP [cytosol] + CTP [mitochondria]. MAR20133, encoded by V3C99_012241. PMID 25320081.
- CTP [cytosol] + dCTP [mitochondria] <-> CTP [mitochondria] + dCTP [cytosol]. MAR20134, encoded by V3C99_012241. PMID 25320081.
- CTP [cytosol] + dCDP [mitochondria] <-> CTP [mitochondria] + dCDP [cytosol]. MAR20135, encoded by V3C99_012241. PMID 25320081.
- CTP [cytosol] + dCMP [mitochondria] <-> CTP [mitochondria] + dCMP [cytosol]. MAR20136, encoded by V3C99_012241. PMID 25320081.
- CTP [cytosol] + GTP [mitochondria] <-> CTP [mitochondria] + GTP [cytosol]. MAR20137, encoded by V3C99_012241. PMID 25320081.
- CTP [cytosol] + GDP [mitochondria] <-> CTP [mitochondria] + GDP [cytosol]. MAR20138, encoded by V3C99_012241. PMID 25320081.
- CTP [cytosol] + GMP [mitochondria] <-> CTP [mitochondria] + GMP [cytosol]. MAR20139, encoded by V3C99_012241. PMID 25320081.
- CTP [cytosol] + dGTP [mitochondria] <-> CTP [mitochondria] + dGTP [cytosol]. MAR20140, encoded by V3C99_012241. PMID 25320081.
- CTP [cytosol] + dGDP [mitochondria] <-> CTP [mitochondria] + dGDP [cytosol]. MAR20141, encoded by V3C99_012241. PMID 25320081.
- CTP [cytosol] + dGMP [mitochondria] <-> CTP [mitochondria] + dGMP [cytosol]. MAR20142, encoded by V3C99_012241. PMID 25320081.
- CTP [cytosol] + ITP [mitochondria] <-> CTP [mitochondria] + ITP [cytosol]. MAR20143, encoded by V3C99_012241. PMID 25320081.
- CTP [cytosol] + IDP [mitochondria] <-> CTP [mitochondria] + IDP [cytosol]. MAR20144, encoded by V3C99_012241. PMID 25320081.
- CTP [cytosol] + IMP [mitochondria] <-> CTP [mitochondria] + IMP [cytosol]. MAR20145, encoded by V3C99_012241. PMID 25320081.
- CTP [cytosol] + UDP [mitochondria] <-> CTP [mitochondria] + UDP [cytosol]. MAR20147, encoded by V3C99_012241. PMID 25320081.
- CTP [cytosol] + UMP [mitochondria] <-> CTP [mitochondria] + UMP [cytosol]. MAR20148, encoded by V3C99_012241. PMID 25320081.
- CTP [cytosol] + dUTP [mitochondria] <-> CTP [mitochondria] + dUTP [cytosol]. MAR20149, encoded by V3C99_012241. PMID 25320081.
- CTP [cytosol] + dUDP [mitochondria] <-> CTP [mitochondria] + dUDP [cytosol]. MAR20150, encoded by V3C99_012241. PMID 25320081.
- CTP [cytosol] <-> CTP [mitochondria]. MAR20164, encoded by V3C99_012241. PMID 25320081.
- ATP [mitochondria] + dUDP [cytosol] -> ATP [cytosol] + dUDP [mitochondria]. MAR06334, encoded by V3C99_009828. PMID 14598172.
- dTDP [cytosol] + dUDP [mitochondria] <-> dTDP [mitochondria] + dUDP [cytosol]. MAR07808, encoded by V3C99_009828.
- dGDP [cytosol] + dTDP [mitochondria] <-> dGDP [mitochondria] + dTDP [cytosol]. MAR07818, encoded by V3C99_009828.
- dADP [mitochondria] + dGDP [cytosol] <-> dADP [cytosol] + dGDP [mitochondria]. MAR07806, encoded by V3C99_009828.
- ATP [mitochondria] + dADP [cytosol] -> ATP [cytosol] + dADP [mitochondria]. MAR06332, encoded by V3C99_009828. PMID 14598172.
- dADP [mitochondria] + dCDP [cytosol] <-> dADP [cytosol] + dCDP [mitochondria]. MAR07804, encoded by V3C99_009828.
- ADP [mitochondria] + dADP [cytosol] -> ADP [cytosol] + dADP [mitochondria]. MAR06335, encoded by V3C99_009828. PMID 14598172.
- dADP [cytosol] + dUDP [mitochondria] <-> dADP [mitochondria] + dUDP [cytosol]. MAR07812, encoded by V3C99_009828.
- dADP [cytosol] + dTDP [mitochondria] <-> dADP [mitochondria] + dTDP [cytosol]. MAR07820, encoded by V3C99_009828.
- dADP [mitochondria] + dUTP [cytosol] -> dADP [cytosol] + dUTP [mitochondria]. MAR07831, encoded by V3C99_009828.
- dUTP [cytosol] + UTP [mitochondria] <-> dUTP [mitochondria] + UTP [cytosol]. MAR20163, encoded by V3C99_012241. PMID 25320081.
- dCTP [cytosol] + UTP [mitochondria] <-> dCTP [mitochondria] + UTP [cytosol]. MAR20153, encoded by V3C99_012241. PMID 25320081.
- dCDP [cytosol] + UTP [mitochondria] <-> dCDP [mitochondria] + UTP [cytosol]. MAR20154, encoded by V3C99_012241. PMID 25320081.
- dCDP [cytosol] + dUDP [mitochondria] <-> dCDP [mitochondria] + dUDP [cytosol]. MAR07814, encoded by V3C99_009828.
- dCDP [cytosol] + dTDP [mitochondria] <-> dCDP [mitochondria] + dTDP [cytosol]. MAR07822, encoded by V3C99_009828.
- dCDP [mitochondria] + dGDP [cytosol] <-> dCDP [cytosol] + dGDP [mitochondria]. MAR07824, encoded by V3C99_009828.
- ADP [mitochondria] + dCDP [cytosol] -> ADP [cytosol] + dCDP [mitochondria]. MAR07825, encoded by V3C99_009828.
- dATP [cytosol] + dCDP [mitochondria] -> dATP [mitochondria] + dCDP [cytosol]. MAR07830, encoded by V3C99_009828.
- ATP [mitochondria] + dCDP [cytosol] -> ATP [cytosol] + dCDP [mitochondria]. MAR07826, encoded by V3C99_009828.
- dCDP [mitochondria] + dUTP [cytosol] -> dCDP [cytosol] + dUTP [mitochondria]. MAR07832, encoded by V3C99_009828.
- dCDP [mitochondria] + dTTP [cytosol] -> dCDP [cytosol] + dTTP [mitochondria]. MAR07840, encoded by V3C99_009828.
- dTTP [cytosol] <-> dTTP [mitochondria]. Transport of dTTP into Mitochondria, encoded by V3C99_012241. PMID 25320081.
- dTTP [cytosol] + UTP [mitochondria] <-> dTTP [mitochondria] + UTP [cytosol]. MAR20160, encoded by V3C99_012241. PMID 25320081.
- GTP [cytosol] + UTP [mitochondria] <-> GTP [mitochondria] + UTP [cytosol]. MAR20155, encoded by V3C99_012241. PMID 25320081.
- GDP [cytosol] + UTP [mitochondria] <-> GDP [mitochondria] + UTP [cytosol]. MAR20156, encoded by V3C99_012241. PMID 25320081.
- dGTP [cytosol] + UTP [mitochondria] <-> dGTP [mitochondria] + UTP [cytosol]. MAR20157, encoded by V3C99_012241. PMID 25320081.
- dGDP [cytosol] + UTP [mitochondria] <-> dGDP [mitochondria] + UTP [cytosol]. MAR20158, encoded by V3C99_012241. PMID 25320081.
- dGDP [cytosol] + dUDP [mitochondria] <-> dGDP [mitochondria] + dUDP [cytosol]. MAR07810, encoded by V3C99_009828.
- dGDP [mitochondria] + dUTP [cytosol] -> dGDP [cytosol] + dUTP [mitochondria]. MAR07829, encoded by V3C99_009828.
- ATP [mitochondria] + dGDP [cytosol] -> ATP [cytosol] + dGDP [mitochondria]. MAR06333, encoded by V3C99_009828. PMID 14598172.
- dGDP [mitochondria] + dTTP [cytosol] -> dGDP [cytosol] + dTTP [mitochondria]. MAR07837, encoded by V3C99_009828.
- ADP [mitochondria] + dGDP [cytosol] -> ADP [cytosol] + dGDP [mitochondria]. MAR06336, encoded by V3C99_009828. PMID 14598172.
- dCTP [cytosol] + dGDP [mitochondria] -> dCTP [mitochondria] + dGDP [cytosol]. MAR07843, encoded by V3C99_009828.
- dGDP [mitochondria] + dGTP [cytosol] -> dGDP [cytosol] + dGTP [mitochondria]. MAR07851, encoded by V3C99_009828.
- dATP [cytosol] + dGDP [mitochondria] -> dATP [mitochondria] + dGDP [cytosol]. MAR07853, encoded by V3C99_009828.
- ADP [mitochondria] + dUDP [cytosol] -> ADP [cytosol] + dUDP [mitochondria]. MAR06337, encoded by V3C99_009828. PMID 14598172.
- dUDP [mitochondria] + dUTP [cytosol] -> dUDP [cytosol] + dUTP [mitochondria]. MAR07828, encoded by V3C99_009828.
- dUDP [cytosol] <-> dUDP [nucleus]. MAR07858, no gene assigned.
- dTTP [cytosol] + dUDP [mitochondria] -> dTTP [mitochondria] + dUDP [cytosol]. MAR07835, encoded by V3C99_009828.
- dATP [cytosol] + dUDP [mitochondria] -> dATP [mitochondria] + dUDP [cytosol]. MAR07839, encoded by V3C99_009828.
- dCTP [cytosol] + dUDP [mitochondria] -> dCTP [mitochondria] + dUDP [cytosol]. MAR07842, encoded by V3C99_009828.
- dGTP [cytosol] + dUDP [mitochondria] -> dGTP [mitochondria] + dUDP [cytosol]. MAR07849, encoded by V3C99_009828.
- ITP [cytosol] + UTP [mitochondria] <-> ITP [mitochondria] + UTP [cytosol]. MAR20159, encoded by V3C99_012241. PMID 25320081.
- ITP [cytosol] <-> ITP [mitochondria]. MAR07897, no gene assigned.
- dTDP [cytosol] + UTP [mitochondria] <-> dTDP [mitochondria] + UTP [cytosol]. MAR20161, encoded by V3C99_012241. PMID 25320081.
- dTDP [mitochondria] + dUTP [cytosol] -> dTDP [cytosol] + dUTP [mitochondria]. MAR07827, encoded by V3C99_009828.
- ATP [mitochondria] + dTDP [cytosol] -> ATP [cytosol] + dTDP [mitochondria]. MAR07815, encoded by V3C99_009828.
- dTDP [mitochondria] + dTTP [cytosol] -> dTDP [cytosol] + dTTP [mitochondria]. MAR07836, encoded by V3C99_009828.
- ADP [mitochondria] + dTDP [cytosol] -> ADP [cytosol] + dTDP [mitochondria]. MAR07816, encoded by V3C99_009828.
- dATP [cytosol] + dTDP [mitochondria] -> dATP [mitochondria] + dTDP [cytosol]. MAR07848, encoded by V3C99_009828.
- dTDP [cytosol] <-> dTDP [nucleus]. MAR07856, no gene assigned.
- dGTP [cytosol] + dTDP [mitochondria] -> dGTP [mitochondria] + dTDP [cytosol]. MAR07850, encoded by V3C99_009828.
- UDP [cytosol] + UTP [mitochondria] <-> UDP [mitochondria] + UTP [cytosol]. MAR20162, encoded by V3C99_012241. PMID 25320081.
- UTP [cytosol] <-> UTP [mitochondria]. MAR20166, encoded by V3C99_012241. PMID 25320081.
- dCDP [mitochondria] + dCTP [cytosol] -> dCDP [cytosol] + dCTP [mitochondria]. MAR07841, encoded by V3C99_009828.
- dCDP [mitochondria] + dGTP [cytosol] -> dCDP [cytosol] + dGTP [mitochondria]. MAR07852, encoded by V3C99_009828.
- dADP [mitochondria] + dTTP [cytosol] -> dADP [cytosol] + dTTP [mitochondria]. MAR07838, encoded by V3C99_009828.
- dADP [mitochondria] + dCTP [cytosol] -> dADP [cytosol] + dCTP [mitochondria]. MAR07844, encoded by V3C99_009828.
- dADP [mitochondria] + dGTP [cytosol] -> dADP [cytosol] + dGTP [mitochondria]. MAR07847, encoded by V3C99_009828.
- dADP [mitochondria] + dATP [cytosol] -> dADP [cytosol] + dATP [mitochondria]. MAR07854, encoded by V3C99_009828.
- ATP [mitochondria] + dUTP [cytosol] -> ATP [cytosol] + dUTP [mitochondria]. MAR06340, encoded by V3C99_009828. PMID 14598172.
- ADP [mitochondria] + dUTP [cytosol] -> ADP [cytosol] + dUTP [mitochondria]. MAR06343, encoded by V3C99_009828. PMID 14598172.
- UMP [cytosol] <-> UMP [lysosome]. MAR07715, no gene assigned.
- UMP [cytosol] -> UMP [Golgi apparatus]. MAR00917, no gene assigned.
- UDP-galactose [cytosol] + UMP [Golgi apparatus] <-> UDP-galactose [Golgi apparatus] + UMP [cytosol]. MAR00918, encoded by V3C99_006536 or V3C99_010263 or V3C99_012495.
- UDP-xylose [cytosol] + UMP [Golgi apparatus] <-> UDP-xylose [Golgi apparatus] + UMP [cytosol]. MAR04125, encoded by V3C99_006536.
- UDP-glucuronate [cytosol] + UMP [Golgi apparatus] <-> UDP-glucuronate [Golgi apparatus] + UMP [cytosol]. MAR07204, no gene assigned.
- UDP-N-acetyl-D-galactosamine [cytosol] + UMP [Golgi apparatus] <-> UDP-N-acetyl-D-galactosamine [Golgi apparatus] + UMP [cytosol]. MAR07433, encoded by V3C99_008824.
- UDP-N-acetylglucosamine [cytosol] + UMP [Golgi apparatus] <-> UDP-N-acetylglucosamine [Golgi apparatus] + UMP [cytosol]. MAR07434, encoded by V3C99_012495.
- UDP-glucose [cytosol] + UMP [Golgi apparatus] <-> UDP-glucose [Golgi apparatus] + UMP [cytosol]. MAR08857, encoded by V3C99_006536 or V3C99_010263 or V3C99_012495.
- UDP-xylose [endoplasmic reticulum] + UMP [cytosol] -> UDP-xylose [cytosol] + UMP [endoplasmic reticulum]. MAR04126, no gene assigned. PMID 9759482.
- UDP-glucose [cytosol] + UMP [endoplasmic reticulum] <-> UDP-glucose [endoplasmic reticulum] + UMP [cytosol]. MAR04879, no gene assigned. PMID 9759482.
- UDP-glucose [cytosol] <-> UDP-glucose [endoplasmic reticulum]. MAR04878, no gene assigned. PMID 7050120.
- UDP-glucuronate [cytosol] + UMP [endoplasmic reticulum] <-> UDP-glucuronate [endoplasmic reticulum] + UMP [cytosol]. MAR04880, encoded by V3C99_012495. PMID 9759482.
- UDP-glucuronate [cytosol] <-> UDP-glucuronate [endoplasmic reticulum]. MAR04123, no gene assigned. PMID 16611737, 18307097.
- UDP-N-acetyl-D-galactosamine [cytosol] + UMP [endoplasmic reticulum] <-> UDP-N-acetyl-D-galactosamine [endoplasmic reticulum] + UMP [cytosol]. MAR08369, encoded by V3C99_012495.
- UMP [cytosol] <-> UMP [endoplasmic reticulum]. MAR08859, no gene assigned.
- UDP-N-acetylglucosamine [cytosol] + UMP [endoplasmic reticulum] -> UDP-N-acetylglucosamine [endoplasmic reticulum] + UMP [cytosol]. MAR04881, encoded by V3C99_012495. PMID 12759756, 17466261, 9759482.
- UDP-galactose [cytosol] + UMP [endoplasmic reticulum] -> UDP-galactose [endoplasmic reticulum] + UMP [cytosol]. MAR06385, encoded by V3C99_008824. PMID 12759756.
- IMP [extracellular] <-> IMP [cytosol]. Transport of IMP, no gene assigned.
- IDP [cytosol] <-> IDP [nucleus]. MAR08909, no gene assigned.
- ITP [cytosol] <-> ITP [extracellular]. MAR07898, no gene assigned.
- ITP [cytosol] <-> ITP [nucleus]. MAR07795, no gene assigned.
- dGMP [cytosol] <-> dGMP [lysosome]. MAR08492, no gene assigned.
- dGMP [cytosol] <-> dGMP [nucleus]. MAR13085, no gene assigned.
- ATP [mitochondria] + dGTP [cytosol] -> ATP [cytosol] + dGTP [mitochondria]. MAR06339, encoded by V3C99_009828. PMID 14598172.
- ADP [mitochondria] + dGTP [cytosol] -> ADP [cytosol] + dGTP [mitochondria]. MAR06342, encoded by V3C99_009828. PMID 14598172.
- dGTP [cytosol] <-> dGTP [nucleus]. MAR07862, no gene assigned.
- GMP [cytosol] <-> GMP [nucleus]. MAR08894, no gene assigned.
- GMP [cytosol] <-> GMP [lysosome]. MAR07727, no gene assigned.
- GMP [cytosol] <-> GMP [Golgi apparatus]. MAR07331, no gene assigned.
- GDP-L-fucose [cytosol] + GMP [Golgi apparatus] <-> GDP-L-fucose [Golgi apparatus] + GMP [cytosol]. MAR07733, encoded by V3C99_008136.
- dCMP [cytosol] <-> dCMP [lysosome]. MAR08490, no gene assigned.
- dCMP [extracellular] <-> dCMP [cytosol]. Transport of dCMP, no gene assigned.
- dCMP [mitochondria] <-> dCMP [cytosol]. DCMPtm, no gene assigned.
- ADP [mitochondria] + dCTP [cytosol] -> ADP [cytosol] + dCTP [mitochondria]. MAR07845, encoded by V3C99_009828.
- ATP [mitochondria] + dCTP [cytosol] -> ATP [cytosol] + dCTP [mitochondria]. MAR07846, encoded by V3C99_009828.
- dCTP [cytosol] <-> dCTP [nucleus]. MAR07860, no gene assigned.
- malonate [cytosol] + Pi [mitochondria] -> malonate [mitochondria] + Pi [cytosol]. MAR04870, encoded by V3C99_001395. PMID 14598172, 10585886, 4424886, 4441366, 5099217, 8329439.
- NH3 [cytosol] <-> NH3 [mitochondria]. MAR04874, no gene assigned. PMID 3888072.
- H2O [cytosol] <-> H2O [mitochondria]. MAR04888, encoded by V3C99_013863. PMID 3888072, 4684694.
- O2 [cytosol] <-> O2 [mitochondria]. MAR04898, no gene assigned.
- ATP [cytosol] + Pi [mitochondria] -> ATP [mitochondria] + Pi [cytosol]. MAR04905, no gene assigned. PMID 8132483.
- CoA [cytosol] <-> CoA [mitochondria]. MAR04914, encoded by V3C99_003138. PMID 14598172, 19429682.
- CO2 [cytosol] <-> CO2 [mitochondria]. MAR04922, no gene assigned. PMID 3888072, 911815.
- urea [cytosol] <-> urea [mitochondria]. MAR04951, encoded by V3C99_013343. PMID 10505683, 10747366, 11546670, 12571750, 12856182, 8514890, 9124577.
- thymine [cytosol] -> thymine [mitochondria]. MAR04979, no gene assigned. PMID 12838422, 168203, 3728675, 8438778, 12006583, 14747464, 16595656, 17187757, 17279066, 6778226, 7479738, 7419607, 1260500.
- dGMP [mitochondria] -> dGMP [cytosol]. MAR04998, no gene assigned.
- dihydrothymine [mitochondria] -> dihydrothymine [cytosol]. MAR05014, no gene assigned. PMID 1260500.
- dihydrothymine [cytosol] + Na+ [cytosol] <-> Na+ [extracellular] + dihydrothymine [extracellular]. Transport of 5, 6-Dihydrothymine, Sodium Symport (EC 3.1.1.4), no gene assigned.
- dihydrothymine [cytosol] <-> dihydrothymine [extracellular]. Transport of 5, 6-Dihydrothymine, Diffusion (EC 3.1.1.4), no gene assigned.
- NH4+ [cytosol] <-> NH4+ [mitochondria]. MAR05022, encoded by V3C99_016113.
- guanosine [mitochondria] -> guanosine [cytosol]. MAR05036, encoded by V3C99_006581 or V3C99_006620. PMID 12838422, 12006583, 14747464, 16595656, 17187757, 17279066, 7479738.
- guanosine [cytosol] <-> guanosine [extracellular]. MAR05037, encoded by V3C99_006581 or V3C99_006620. PMID 12838422, 12006583, 14747464, 16595656, 17187757, 17279066, 7479738.
- guanosine [extracellular] + Na+ [extracellular] -> guanosine [cytosol] + Na+ [cytosol]. MAR05129, encoded by V3C99_013328. PMID 12856181, 10772724.
- guanosine [cytosol] <-> guanosine [lysosome]. MAR07729, encoded by V3C99_008121.
- guanosine [extracellular] + H+ [extracellular] <-> guanosine [cytosol] + H+ [cytosol]. Guanosine Transport in via Proton Symport Reversible, encoded by V3C99_013328.
- guanosine [extracellular] + 2 Na+ [extracellular] -> guanosine [cytosol] + 2 Na+ [cytosol]. MAR06360, encoded by V3C99_013328. PMID 12856181.
- Pi [cytosol] + H+ [inner mitochondria] -> H+ [mitochondria] + Pi [mitochondria]. MAR05043, encoded by V3C99_008670. PMID 14598172, 18406340, 2670944, 8132483.
- mitoApo-[ACP] [cytosol] -> mitoApo-[ACP] [mitochondria]. MAR05222, no gene assigned.
- mitothioredoxin [cytosol] -> mitothioredoxin [mitochondria]. MAR05223, no gene assigned.
- STAR [mitochondria] -> STAR [cytosol]. MAR05225, no gene assigned.
- STAR [cytosol] -> STAR [lysosome]. MAR05224, no gene assigned.
- apocytochrome-C [cytosol] <-> apocytochrome-C [mitochondria]. MAR05227, no gene assigned.
- dTMP [cytosol] <-> dTMP [mitochondria]. MAR05304, no gene assigned. PMID 17124168.
- propanoyl-CoA [cytosol] <-> propanoyl-CoA [mitochondria]. MAR05361, no gene assigned.
- ADP [cytosol] + ATP [mitochondria] <-> ADP [mitochondria] + ATP [cytosol]. ATP:ADP phosphatransferase, encoded by V3C99_001284 or V3C99_008933. PMID 1459, 18406340, 8132483, 14598172.
- ATP [mitochondria] + dATP [cytosol] -> ATP [cytosol] + dATP [mitochondria]. MAR06338, encoded by V3C99_009828. PMID 14598172.
- ADP [mitochondria] + dATP [cytosol] -> ADP [cytosol] + dATP [mitochondria]. MAR06341, encoded by V3C99_009828. PMID 14598172.
- 3-carboxy-alpha-chromanol [cytosol] <-> 3-carboxy-alpha-chromanol [mitochondria]. MAR06438, no gene assigned.
- gamma-carboxyethyl-hydroxychroman [mitochondria] -> gamma-carboxyethyl-hydroxychroman [cytosol]. MAR06454, no gene assigned.
- 5-carboxy-gamma-chromanol [mitochondria] + H+ [mitochondria] -> 5-carboxy-gamma-chromanol [cytosol] + H+ [cytosol]. MAR06455, no gene assigned.
- 13-carboxy-gamma-tocopherol [cytosol] -> 13-carboxy-gamma-tocopherol [mitochondria]. MAR06469, no gene assigned.
- FAD [mitochondria] + FADH2 [cytosol] <-> FAD [cytosol] + FADH2 [mitochondria]. MAR06513, no gene assigned.
- hydrogen-cyanide [cytosol] <-> hydrogen-cyanide [mitochondria]. MAR06517, no gene assigned.
- thioredoxin [cytosol] + H+ [inner mitochondria] -> H+ [mitochondria] + thioredoxin [mitochondria]. MAR06618, no gene assigned.
- oxidized thioredoxin [cytosol] + H+ [inner mitochondria] -> H+ [mitochondria] + oxidized thioredoxin [mitochondria]. MAR06620, no gene assigned.
- 4-hydroxybenzoate [cytosol] <-> 4-hydroxybenzoate [mitochondria]. MAR06890, no gene assigned.
- all-trans-decaprenyl-diphosphate [cytosol] <-> all-trans-decaprenyl-diphosphate [mitochondria]. MAR06902, no gene assigned.
- H+ [cytosol] -> H+ [mitochondria]. MAR07638, encoded by V3C99_015161.
- glyoxalate [cytosol] <-> glyoxalate [mitochondria]. MAR07708, no gene assigned.
- succinyl-CoA [cytosol] + H+ [inner mitochondria] -> H+ [mitochondria] + succinyl-CoA [mitochondria]. MAR07757, encoded by V3C99_005162.
- SAH [cytosol] + SAM [mitochondria] <-> SAH [mitochondria] + SAM [cytosol]. MAR07769, encoded by V3C99_001800. PMID 14674884.
- ATP [mitochondria] + dTTP [cytosol] -> ATP [cytosol] + dTTP [mitochondria]. MAR07833, encoded by V3C99_009828.
- ADP [mitochondria] + dTTP [cytosol] -> ADP [cytosol] + dTTP [mitochondria]. MAR07834, encoded by V3C99_009828.
- dITP [cytosol] <-> dITP [mitochondria]. MAR07899, no gene assigned.
- 10-formyl-THF-glu(5) [mitochondria] -> 10-formyl-THF-glu(5) [cytosol]. MAR07914, no gene assigned.
- 10-formyl-THF-glu(5) [cytosol] -> 10-formyl-THF-glu(5) [lysosome]. MAR07915, no gene assigned.
- 10-formyl-THF-glu(6) [mitochondria] -> 10-formyl-THF-glu(6) [cytosol]. MAR07917, no gene assigned.
- 10-formyl-THF-glu(6) [cytosol] -> 10-formyl-THF-glu(6) [lysosome]. MAR07918, no gene assigned.
- 10-formyl-THF-glu(7) [mitochondria] -> 10-formyl-THF-glu(7) [cytosol]. MAR07923, no gene assigned.
- 10-formyl-THF-glu(7) [cytosol] -> 10-formyl-THF-glu(7) [lysosome]. MAR07924, no gene assigned.
- vitamin D2 [cytosol] <-> vitamin D2 [mitochondria]. MAR07995, no gene assigned.
- 25-hydroxyvitamin D2 [cytosol] <-> 25-hydroxyvitamin D2 [mitochondria]. MAR07998, no gene assigned.
- (24R)-24,25-dihydroxycalciol [mitochondria] -> (24R)-24,25-dihydroxycalciol [cytosol]. MAR08000, no gene assigned.
- (24R)-24,25-dihydroxycalciol [cytosol] -> (24R)-24,25-dihydroxycalciol [extracellular]. MAR08007, no gene assigned.
- 24R,25-dihyoxyvitamin D2 [mitochondria] -> 24R,25-dihyoxyvitamin D2 [cytosol]. MAR08001, no gene assigned.
- 24R,25-dihyoxyvitamin D2 [cytosol] -> 24R,25-dihyoxyvitamin D2 [extracellular]. MAR08002, no gene assigned.
- calcidiol [cytosol] <-> calcidiol [mitochondria]. MAR08009, no gene assigned.
- L-3-amino-isobutanoate [mitochondria] -> L-3-amino-isobutanoate [cytosol]. MAR08089, encoded by V3C99_008139.
- L-3-amino-isobutanoate [cytosol] -> L-3-amino-isobutanoate [extracellular]. MAR08090, no gene assigned.
- L-3-amino-isobutanoate [extracellular] + 2 Na+ [extracellular] <-> L-3-amino-isobutanoate [cytosol] + 2 Na+ [cytosol]. 3-Amino-Isobutyrate Transport, Sodium Symport, no gene assigned. PMID 21501141, 15058382, 18195088.
- H+ [extracellular] + L-3-amino-isobutanoate [extracellular] <-> H+ [cytosol] + L-3-amino-isobutanoate [cytosol]. 3-Amino-Isobutyrate Transport, Proton Symport, no gene assigned. PMID 21501141, 15058382, 18195088.
- pentaglutamyl-folate(THF) [mitochondria] -> pentaglutamyl-folate(THF) [cytosol]. MAR08120, no gene assigned.
- pentaglutamyl-folate(THF) [cytosol] -> pentaglutamyl-folate(THF) [lysosome]. MAR08119, no gene assigned.
- hexaglutamyl-folate(DHF) [mitochondria] -> hexaglutamyl-folate(DHF) [cytosol]. MAR08122, no gene assigned.
- hexaglutamyl-folate(DHF) [cytosol] -> hexaglutamyl-folate(DHF) [lysosome]. MAR08121, no gene assigned.
- hexaglutamyl-folate(THF) [mitochondria] -> hexaglutamyl-folate(THF) [cytosol]. MAR08124, no gene assigned.
- hexaglutamyl-folate(THF) [cytosol] -> hexaglutamyl-folate(THF) [lysosome]. MAR08123, no gene assigned.
- heptaglutamyl-folate(DHF) [mitochondria] -> heptaglutamyl-folate(DHF) [cytosol]. MAR08126, no gene assigned.
- heptaglutamyl-folate(DHF) [cytosol] -> heptaglutamyl-folate(DHF) [lysosome]. MAR08125, no gene assigned.
- heptaglutamyl-folate(THF) [mitochondria] -> heptaglutamyl-folate(THF) [cytosol]. MAR08128, no gene assigned.
- heptaglutamyl-folate(THF) [cytosol] -> heptaglutamyl-folate(THF) [lysosome]. MAR08127, no gene assigned.
- acetaldehyde [cytosol] <-> acetaldehyde [mitochondria]. MAR08356, no gene assigned.
- O2- [cytosol] <-> O2- [mitochondria]. MAR08411, no gene assigned.
- lactaldehyde [cytosol] <-> lactaldehyde [mitochondria]. MAR08505, no gene assigned.
- (R)-S-lactoylglutathione [cytosol] <-> (R)-S-lactoylglutathione [mitochondria]. MAR08510, no gene assigned.
- indole-3-acetaldehyde [cytosol] <-> indole-3-acetaldehyde [mitochondria]. MAR08562, no gene assigned.
- cob(II)alamin [cytosol] -> cob(II)alamin [mitochondria]. MAR08614, encoded by V3C99_012774.
- N-acetyl-L-aspartate [mitochondria] -> N-acetyl-L-aspartate [cytosol]. MAR08627, no gene assigned.
- 3 Na+ [cytosol] + N-acetyl-L-aspartate [cytosol] <-> 3 Na+ [extracellular] + N-acetyl-L-aspartate [extracellular]. Transport of N-Acetyl-L-Aspartate, no gene assigned. PMID 15836629.
- calcitroic acid [mitochondria] -> calcitroic acid [cytosol]. MAR08655, no gene assigned.
- calcitroic acid [cytosol] -> calcitroic acid [extracellular]. MAR08656, no gene assigned.
- corticosterone [cytosol] <-> corticosterone [mitochondria]. MAR08680, no gene assigned.
- sarcosine [cytosol] <-> sarcosine [mitochondria]. MAR08731, no gene assigned.
- hydroxypyruvate [cytosol] <-> hydroxypyruvate [mitochondria]. MAR08776, no gene assigned.
- imidazole-4-acetaldehyde [cytosol] <-> imidazole-4-acetaldehyde [mitochondria]. MAR08785, no gene assigned.
- thiocyanate [mitochondria] -> thiocyanate [cytosol]. MAR08848, no gene assigned.
- thiocyanate [cytosol] <-> thiocyanate [extracellular]. MAR06514, no gene assigned.
- betaine [cytosol] <-> betaine [mitochondria]. MAR08890, no gene assigned.
- itaconate [cytosol] <-> itaconate [mitochondria]. MAR09174, no gene assigned.
- agmatine [cytosol] <-> agmatine [mitochondria]. MAR09194, no gene assigned.
- glycolate [mitochondria] <-> glycolate [cytosol]. MAR09675, no gene assigned.
- glycolate [cytosol] -> glycolate [peroxisome]. MAR07705, no gene assigned.
- glycolate [cytosol] <-> glycolate [extracellular]. Diffusion of Glycolate, no gene assigned.
- indoleacetate [mitochondria] <-> indoleacetate [cytosol]. MAR09676, no gene assigned.
- indoleacetate [cytosol] <-> indoleacetate [extracellular]. Transport of Indole-3-Acetate, no gene assigned.
- L-1-pyrroline-3-hydroxy-5-carboxylate [mitochondria] <-> L-1-pyrroline-3-hydroxy-5-carboxylate [cytosol]. MAR09677, no gene assigned.
- GSH [cytosol] -> GSH [peroxisome]. MAR09014, no gene assigned.
- GO3P [peroxisome] -> GO3P [cytosol]. MAR00707, no gene assigned. PMID 11275267.
- leukotriene B4 [cytosol] <-> leukotriene B4 [peroxisome]. MAR01104, no gene assigned.
- 20-COOH-LTB4 [cytosol] <-> 20-COOH-LTB4 [peroxisome]. MAR01135, no gene assigned.
- 5-oxo-6-trans-LTB4 [cytosol] <-> 5-oxo-6-trans-LTB4 [peroxisome]. MAR01144, no gene assigned.
- 3-oxo-10(R)-hydroxy-octadeca-(6E,8E,12Z)-trienoate [cytosol] <-> 3-oxo-10(R)-hydroxy-octadeca-(6E,8E,12Z)-trienoate [peroxisome]. MAR01172, no gene assigned.
- 5-oxo-(6E)-12-epi-LTB4 [cytosol] <-> 5-oxo-(6E)-12-epi-LTB4 [peroxisome]. MAR01188, no gene assigned.
- 3-oxo-10(S)-hydroxy-octadeca-(6E,8E,12Z)-trienoate [cytosol] <-> 3-oxo-10(S)-hydroxy-octadeca-(6E,8E,12Z)-trienoate [peroxisome]. MAR01214, no gene assigned.
- 20-COOH-10,11-dihydro-LTB4 [cytosol] <-> 20-COOH-10,11-dihydro-LTB4 [peroxisome]. MAR01242, no gene assigned.
- 10,11-dihydro-LTB4-CoA [cytosol] -> 10,11-dihydro-LTB4-CoA [peroxisome]. MAR01268, no gene assigned.
- 10,11-dihydro-12-epi-LTB4 [cytosol] <-> 10,11-dihydro-12-epi-LTB4 [peroxisome]. MAR01283, no gene assigned.
- leukotriene E4 [cytosol] -> leukotriene E4 [peroxisome]. MAR01286, no gene assigned.
- (R)-mevalonate [cytosol] <-> (R)-mevalonate [peroxisome]. MAR01443, encoded by V3C99_014962. PMID 17180682.
- estrone-2,3-quinone [cytosol] <-> estrone-2,3-quinone [peroxisome]. MAR02067, no gene assigned.
- estrone-3,4-quinone [cytosol] <-> estrone-3,4-quinone [peroxisome]. MAR02082, no gene assigned.
- 17beta-estradiol-3,4-quinone [cytosol] <-> 17beta-estradiol-3,4-quinone [peroxisome]. MAR02093, no gene assigned.
- 17beta-estradiol-2,3-quinone [cytosol] <-> 17beta-estradiol-2,3-quinone [peroxisome]. MAR02104, no gene assigned.
- (6Z,9Z,12Z,15Z,18Z)-tetracosapentaenoyl-CoA [cytosol] <-> (6Z,9Z,12Z,15Z,18Z)-tetracosapentaenoyl-CoA [peroxisome]. MAR02407, encoded by V3C99_010006.
- (6Z,9Z,12Z,15Z,18Z,21Z)-tetracosahexaenoyl-CoA [cytosol] <-> (6Z,9Z,12Z,15Z,18Z,21Z)-tetracosahexaenoyl-CoA [peroxisome]. MAR02509, encoded by V3C99_010006.
- 5-oxo-EPE [cytosol] <-> 5-oxo-EPE [peroxisome]. MAR02547, no gene assigned.
- ATP [cytosol] + H2O [cytosol] + propanoyl-CoA [cytosol] -> ADP [cytosol] + H+ [cytosol] + Pi [cytosol] + propanoyl-CoA [peroxisome]. MAR03008, encoded by V3C99_002769 or V3C99_004355 or V3C99_006614 or V3C99_006806 or V3C99_010006 or V3C99_015025. PMID 18619829.
- propanoyl-CoA [cytosol] <-> propanoyl-CoA [peroxisome]. MAR05362, no gene assigned.
- (13Z)-eicosenoyl-CoA [cytosol] + ATP [cytosol] + H2O [cytosol] -> (13Z)-eicosenoyl-CoA [peroxisome] + ADP [cytosol] + H+ [cytosol] + Pi [cytosol]. MAR03017, encoded by V3C99_002769 or V3C99_004355 or V3C99_006614 or V3C99_006806 or V3C99_010006 or V3C99_015025. PMID 18619829.
- tricosanoyl-CoA [cytosol] <-> tricosanoyl-CoA [peroxisome]. MAR03018, encoded by V3C99_010006.
- (15Z)-tetracosenoyl-CoA [cytosol] -> (15Z)-tetracosenoyl-CoA [peroxisome]. MAR03020, encoded by V3C99_010006.
- 12,15,18,21-tetracosatetraenoyl-CoA [cytosol] <-> 12,15,18,21-tetracosatetraenoyl-CoA [peroxisome]. MAR03021, encoded by V3C99_010006.
- hexacosanoyl-CoA [cytosol] <-> hexacosanoyl-CoA [peroxisome]. MAR03022, encoded by V3C99_010006. PMID 18757502.
- hexacosenoyl-CoA [cytosol] -> hexacosenoyl-CoA [peroxisome]. MAR03023, encoded by V3C99_010006.
- (9Z,12Z,15Z,18Z,21Z)-tetracosapentaenoyl-CoA [cytosol] <-> (9Z,12Z,15Z,18Z,21Z)-tetracosapentaenoyl-CoA [peroxisome]. MAR03024, encoded by V3C99_010006.
- (9Z,12Z,15Z,18Z)-tetracosatetraenoyl-CoA [cytosol] <-> (9Z,12Z,15Z,18Z)-tetracosatetraenoyl-CoA [peroxisome]. MAR03025, encoded by V3C99_010006.
- sarcosine [cytosol] <-> sarcosine [peroxisome]. MAR03850, no gene assigned.
- H2O2 [cytosol] <-> H2O2 [peroxisome]. MAR03947, no gene assigned.
- hydroxypyruvate [cytosol] <-> hydroxypyruvate [peroxisome]. MAR04469, no gene assigned.
- H2O [cytosol] <-> H2O [peroxisome]. MAR04890, no gene assigned. PMID 3888072, 4684694.
- O2 [cytosol] <-> O2 [peroxisome]. MAR04900, no gene assigned.
- ADP [cytosol] + ATP [peroxisome] <-> ADP [peroxisome] + ATP [cytosol]. ATP:ADP phosphatransferase, encoded by V3C99_006384. PMID 1459, 18406340, 8132483, 14598172.
- CO2 [cytosol] <-> CO2 [peroxisome]. MAR04924, no gene assigned. PMID 3888072, 911815.
- formyl-CoA [cytosol] <-> formyl-CoA [peroxisome]. MAR04945, no gene assigned. PMID 11300510, 16171773, 18288723, 3768436, 911815.
- H+ [cytosol] + Pi [cytosol] <-> H+ [peroxisome] + Pi [peroxisome]. MAR05344, no gene assigned. PMID 8691743.
- PPi [cytosol] <-> PPi [peroxisome]. MAR05346, no gene assigned. PMID 3031070, 6253473.
- Na+ [cytosol] <-> Na+ [peroxisome]. MAR05453, no gene assigned.
- spermidine [cytosol] <-> spermidine [peroxisome]. MAR06937, no gene assigned.
- acylglycerone-phosphate [cytosol] <-> acylglycerone-phosphate [peroxisome]. MAR07590, no gene assigned.
- alkyl-glycerone-3-phosphate [cytosol] <-> alkyl-glycerone-3-phosphate [peroxisome]. MAR07596, no gene assigned.
- glyoxalate [cytosol] <-> glyoxalate [peroxisome]. MAR07707, no gene assigned.
- NADP+ [peroxisome] -> NADP+ [cytosol]. MAR07777, no gene assigned.
- NADPH [cytosol] -> NADPH [peroxisome]. MAR07779, no gene assigned.
- 1-piperideine-6-carboxylate [cytosol] <-> 1-piperideine-6-carboxylate [peroxisome]. MAR08020, no gene assigned.
- acetaldehyde [cytosol] <-> acetaldehyde [peroxisome]. MAR08359, no gene assigned.
- O2- [cytosol] <-> O2- [peroxisome]. MAR08414, no gene assigned.
- ethanol [cytosol] <-> ethanol [peroxisome]. MAR08756, no gene assigned.
- urate [peroxisome] -> urate [cytosol]. MAR08860, no gene assigned.
- NH3 [cytosol] <-> NH3 [peroxisome]. MAR08926, no gene assigned.
- D-arginine [cytosol] <-> D-arginine [peroxisome]. MAR09181, no gene assigned.
- OAA [peroxisome] <-> OAA [cytosol]. MAR09680, no gene assigned.
- H+ [cytosol] + OAA [cytosol] <-> H+ [extracellular] + OAA [extracellular]. Transport of Oxaloacetate, Proton Symport, no gene assigned. PMID 10722937.
- NADPH [cytosol] -> NADPH [nucleus]. MAR09017, no gene assigned.
- leukotriene E4 [cytosol] <-> leukotriene E4 [nucleus]. MAR01089, no gene assigned.
- acetyl-CoA [cytosol] <-> acetyl-CoA [nucleus]. MAR01090, no gene assigned.
- leukotriene A4 [cytosol] <-> leukotriene A4 [nucleus]. MAR01094, no gene assigned.
- H+ [cytosol] <-> H+ [nucleus]. MAR01095, no gene assigned.